Organism: Kushneria phosphatilytica. Proteins placed by automatic annotation (unreviewed entries).

Other members. Genes: nirB (FY550_01300, A0A5C0ZX27)

Pathway: nitrate reduction (assimilation) (nitrogen metabolism) in Kushneria phosphatilytica.
